Purine and Pyrimidine Biosynthesis in Aquisalimonas asiatica CGMCC 1 6291
Subsystem of EMBL GEMs Aquisalimonas asiatica CGMCC 1 6291, a genome-scale metabolic model of Aquisalimonas asiatica CGMCC 1 6291. It holds 21 reactions and 23 genes.
The model file names no subsystems; reactions are grouped by the subsystem or pathway that their identifiers have in BiGG, VMH, KEGG or MetaCyc, so a group may be only a fragment of its pathway.

1. Adenylosuccinate synthase (ADSS), EC 6.3.4.4
   L-Aspartate + GTP + IMP => N6-(1,2-Dicarboxyethyl)-AMP + GDP + 2 H+ + Phosphate  (cytosol)
   Genes: WP_091640220.1 or WP_091642735.1

2. Adenylsuccinate lyase (ADSL1r), EC 4.3.2.2
   N6-(1,2-Dicarboxyethyl)-AMP <=> AMP + Fumarate  (cytosol)
   Genes: WP_091639642.1

3. Adenylosuccinate lyase (ADSL2r), EC 4.3.2.2
   (S)-2-[5-Amino-1-(5-phospho-D-ribosyl)imidazole-4-carboxamido]succinate <=> 5-Amino-1-(5-Phospho-D-ribosyl)imidazole-4-carboxamide + Fumarate  (cytosol)
   Genes: WP_091639642.1

4. Phosphoribosylaminoimidazolecarboxamide formyltransferase (AICART), EC 2.1.2.3
   10-Formyltetrahydrofolate + 5-Amino-1-(5-Phospho-D-ribosyl)imidazole-4-carboxamide <=> 5-Formamido-1-(5-phospho-D-ribosyl)imidazole-4-carboxamide + 5,6,7,8-Tetrahydrofolate  (cytosol)
   Genes: WP_091645960.1

5. IMP cyclohydrolase (IMPC), EC 3.5.4.10
   H2O + IMP <=> 5-Formamido-1-(5-phospho-D-ribosyl)imidazole-4-carboxamide  (cytosol)
   Genes: WP_091645960.1

6. Phosphoribosylglycinamide formyltransferase (GARFT), EC 2.1.2.2
   10-Formyltetrahydrofolate + N1-(5-Phospho-D-ribosyl)glycinamide <=> N2-Formyl-N1-(5-phospho-D-ribosyl)glycinamide + H+ + 5,6,7,8-Tetrahydrofolate  (cytosol)
   Genes: WP_091640619.1

7. Phosphoribosylformylglycinamidine synthase (PRFGS), EC 6.3.5.3
   ATP + N2-Formyl-N1-(5-phospho-D-ribosyl)glycinamide + L-Glutamine + H2O => ADP + 2-(Formamido)-N1-(5-phospho-D-ribosyl)acetamidine + L-Glutamate + H+ + Phosphate  (cytosol)
   Genes: WP_091639282.1 or WP_091644371.1

8. Phosphoribosylaminoimidazole synthase (PRAIS), EC 6.3.3.1
   ATP + 2-(Formamido)-N1-(5-phospho-D-ribosyl)acetamidine => ADP + 5-amino-1-(5-phospho-D-ribosyl)imidazole + 2 H+ + Phosphate  (cytosol)
   Genes: WP_091640618.1

9. Aspartate carbamoyltransferase (ASPCT), EC 2.1.3.2
   L-Aspartate + Carbamoyl phosphate => N-Carbamoyl-L-aspartate + H+ + Phosphate  (cytosol)
   Genes: WP_091643894.1

10. Dihydroorotase (DHORTS), EC 3.5.2.3
   (S)-Dihydroorotate + H2O <=> N-Carbamoyl-L-aspartate + H+  (cytosol)
   Genes: WP_091642360.1 or WP_091643891.1

11. CTP synthase (glutamine) (CTPS2), EC 6.3.4.2
   ATP + L-Glutamine + H2O + UTP => ADP + CTP + L-Glutamate + 2 H+ + Phosphate  (cytosol)
   Genes: WP_091640390.1

12. Dihydoorotic acid dehydrogenase (quinone8) (DHORD2)
   (S)-Dihydroorotate + Ubiquinone-8 => Orotate + Ubiquinol-8  (cytosol)
   Genes: WP_091639754.1

13. Orotate phosphoribosyltransferase (ORPT), EC 2.4.2.10
   Orotidine 5'-phosphate + Diphosphate <=> Orotate + 5-Phospho-alpha-D-ribose 1-diphosphate  (cytosol)
   Genes: WP_091646006.1

14. Glutamine phosphoribosyldiphosphate amidotransferase (GLUPRT), EC 2.4.2.14
   L-Glutamine + H2O + 5-Phospho-alpha-D-ribose 1-diphosphate => L-Glutamate + Diphosphate + 5-Phospho-beta-D-ribosylamine  (cytosol)
   Genes: WP_091640659.1 or WP_091641102.1

15. Phosphoribosylglycinamide synthase (PRAGSr), EC 6.3.4.13
   ATP + Glycine + 5-Phospho-beta-D-ribosylamine <=> ADP + N1-(5-Phospho-D-ribosyl)glycinamide + H+ + Phosphate  (cytosol)
   Genes: WP_091645959.1

16. Dihydroorotic acid (menaquinone-8) (DHORD5)
   (S)-Dihydroorotate + Menaquinone 8 => Menaquinol 8 + Orotate  (cytosol)
   Genes: WP_091639754.1

17. Dihydoorotic acid dehydrogenase  irreversible (DHORDi), EC 1.3.99.11
   (S)-Dihydroorotate + O2 => Hydrogen peroxide + Orotate  (cytosol)
   Genes: WP_091639754.1

18. IMP dehydrogenase (IMPD), EC 1.1.1.205
   H2O + IMP + NAD+ => H+ + NADH + Xanthosine 5'-phosphate  (cytosol)
   Genes: WP_091638936.1 or WP_091642271.1 or WP_091645871.1

19. GMP synthase (GMPS2), EC 6.3.5.2
   ATP + L-Glutamine + H2O + Xanthosine 5'-phosphate => AMP + L-Glutamate + GMP + 2 H+ + Diphosphate  (cytosol)
   Genes: WP_091638938.1

20. Orotidine-5'-phosphate decarboxylase (OMPDC), EC 4.1.1.23
   H+ + Orotidine 5'-phosphate => CO2 + UMP  (cytosol)
   Genes: WP_091640841.1

21. Phosphoribosylaminoimidazolesuccinocarboxamide synthase (PRASCSi), EC 6.3.2.6
   5-amino-1-(5-phospho-D-ribosyl)imidazole-4-carboxylate + L-Aspartate + ATP => (S)-2-[5-Amino-1-(5-phospho-D-ribosyl)imidazole-4-carboxamido]succinate + ADP + H+ + Phosphate  (cytosol)
   Genes: WP_091643962.1

Genes: WP_091639642.1, WP_091640220.1, WP_091642735.1, WP_091645960.1, WP_091643894.1, WP_091640390.1, WP_091639754.1, WP_091642360.1, WP_091643891.1, WP_091640619.1, WP_091640659.1, WP_091641102.1, WP_091638938.1, WP_091638936.1, WP_091642271.1, WP_091645871.1, WP_091640841.1, WP_091646006.1, WP_091645959.1, WP_091640618.1, WP_091643962.1, WP_091639282.1, WP_091644371.1